Pathway: Glycolysis / Gluconeogenesis - Tunturiibacter empetritectus
KEGG pathway temp00010
Organism: Tunturiibacter empetritectus (Prokaryotes > Bacteria > Acidobacteriota > Tunturiibacter)
Genes are placed on KEGG's reference pathway by orthology. The organism may not use every step.
Only part of this genome's gene assignments is listed here.
Class: Metabolism > Carbohydrate metabolism

Glycolysis, core module involving three-carbon compounds (module M00002, complete in this genome)
1) Glycerone phosphate <=> D-Glyceraldehyde 3-phosphate. D-Glyceraldehyde 3-phosphate <=> Glycerone phosphate (R01015, EC 5.3.1.1). Catalysed by triosephosphate isomerase (TIM): tpiA (RBB75_20090).
2) D-Glyceraldehyde 3-phosphate <=> 3-Phospho-D-glyceroyl phosphate. D-Glyceraldehyde 3-phosphate + Orthophosphate + NAD+ <=> 3-Phospho-D-glyceroyl phosphate + NADH + H+ (R01061, EC 1.2.1.12). Catalysed by glyceraldehyde 3-phosphate dehydrogenase (phosphorylating): gap (RBB75_20065).
3) 3-Phospho-D-glyceroyl phosphate <=> 3-Phospho-D-glycerate. Reaction R01512.
4) 3-Phospho-D-glycerate <=> 2-Phospho-D-glycerate. 2-Phospho-D-glycerate <=> 3-Phospho-D-glycerate (R01518, EC 5.4.2.12). Catalysed by 2,3-bisphosphoglycerate-independent phosphoglycerate mutase: gpmI (RBB75_18675).
5) 2-Phospho-D-glycerate <=> Phosphoenolpyruvate. 2-Phospho-D-glycerate <=> Phosphoenolpyruvate + H2O (R00658, EC 4.2.1.11). Catalysed by enolase 1/2/3: eno (RBB75_18690).
6) Phosphoenolpyruvate => Pyruvate. ATP + Pyruvate <=> ADP + Phosphoenolpyruvate (R00200, EC 2.7.1.40). Catalysed by pyruvate kinase: pyk (RBB75_14045).

Glycolysis (Embden-Meyerhof pathway), glucose => pyruvate (module M00001, partly present)
1) alpha-D-Glucose => alpha-D-Glucose 6-phosphate. ATP + alpha-D-Glucose <=> ADP + alpha-D-Glucose 6-phosphate (R01786, EC 2.7.1.2). Catalysed by glucokinase: glk (RBB75_10305); glucokinase: RBB75_06595.
2) alpha-D-Glucose 6-phosphate <=> D-Fructose 6-phosphate (R13199, EC 5.3.1.9). Catalysed by glucose-6-phosphate isomerase: pgi (RBB75_14175).
3) D-Fructose 6-phosphate => D-Fructose 1,6-bisphosphate. ATP + D-Fructose 6-phosphate <=> ADP + D-Fructose 1,6-bisphosphate (R00756, EC 2.7.1.11). Catalysed by ATP-dependent phosphofructokinase / diphosphate-dependent phosphofructokinase: RBB75_16650.
4) D-Fructose 1,6-bisphosphate <=> Glycerone phosphate + D-Glyceraldehyde 3-phosphate. Reaction R01068.
5) Glycerone phosphate <=> D-Glyceraldehyde 3-phosphate. Reaction R01015 (tpiA), as in step 1 of module M00002.
6) D-Glyceraldehyde 3-phosphate <=> 3-Phospho-D-glyceroyl phosphate. Reaction R01061 (gap), as in step 2 of module M00002.
7) 3-Phospho-D-glyceroyl phosphate <=> 3-Phospho-D-glycerate. Reaction R01512.
8) 3-Phospho-D-glycerate <=> 2-Phospho-D-glycerate. Reaction R01518 (gpmI), as in step 4 of module M00002.
9) 2-Phospho-D-glycerate <=> Phosphoenolpyruvate. Reaction R00658 (eno), as in step 5 of module M00002.
10) Phosphoenolpyruvate => Pyruvate. Reaction R00200 (pyk), as in step 6 of module M00002.

Further reactions
D-Fructose 1,6-bisphosphate => D-Fructose 6-phosphate. D-Fructose 1,6-bisphosphate + H2O <=> D-Fructose 6-phosphate + Orthophosphate (R00762, EC 3.1.3.11). Catalysed by fructose-1,6-bisphosphatase I: fbp (RBB75_02430).
Pyruvate + Thiamin diphosphate => 2-(alpha-Hydroxyethyl)thiamine diphosphate. Pyruvate + Thiamin diphosphate <=> 2-(alpha-Hydroxyethyl)thiamine diphosphate + CO2 (R00014, EC 1.2.4.1). Catalysed by pyruvate dehydrogenase E1 component subunit alpha: RBB75_19505; pyruvate dehydrogenase E1 component: aceE (RBB75_19500).
2-(alpha-Hydroxyethyl)thiamine diphosphate + Enzyme N6-(lipoyl)lysine <=> [Dihydrolipoyllysine-residue acetyltransferase] S-acetyldihydrolipoyllysine + Thiamin diphosphate (R03270, EC 1.2.4.1). Catalysed by pyruvate dehydrogenase E1 component subunit alpha: RBB75_19505; pyruvate dehydrogenase E1 component: aceE.
Enzyme N6-(dihydrolipoyl)lysine <=> Enzyme N6-(lipoyl)lysine. Enzyme N6-(dihydrolipoyl)lysine + NAD+ <=> Enzyme N6-(lipoyl)lysine + NADH + H+ (R07618, EC 1.8.1.4). Catalysed by dihydrolipoyl dehydrogenase: lpdA (RBB75_07550).
beta-D-Glucose => beta-D-Glucose 6-phosphate. ATP + beta-D-Glucose <=> ADP + beta-D-Glucose 6-phosphate (R01600, EC 2.7.1.2). Catalysed by glucokinase: glk; glucokinase: RBB75_06595.
alpha-D-Glucose 6-phosphate <=> beta-D-Glucose 6-phosphate (R02739, EC 5.3.1.9). Catalysed by glucose-6-phosphate isomerase: pgi.
alpha-D-Glucose 6-phosphate <=> beta-D-Fructose 6-phosphate (R02740, EC 5.3.1.9). Catalysed by glucose-6-phosphate isomerase: pgi.
D-Fructose 6-phosphate <=> D-Fructose 1,6-bisphosphate. Diphosphate + D-Fructose 6-phosphate <=> Orthophosphate + D-Fructose 1,6-bisphosphate (R00764, EC 2.7.1.90). Catalysed by ATP-dependent phosphofructokinase / diphosphate-dependent phosphofructokinase: RBB75_16650.
Acetate => Acetyl-CoA. ATP + Acetate + CoA <=> AMP + Diphosphate + Acetyl-CoA (R00235, EC 6.2.1.1). Catalysed by acetyl-CoA synthetase: acs (RBB75_00605).
Acetaldehyde <=> Acetate. Acetaldehyde + NADP+ + H2O <=> Acetate + NADPH + H+ (R00711, EC 1.2.1.-). Catalysed by aldehyde dehydrogenase: RBB75_14200.
Ethanol <=> Acetaldehyde. Ethanol + NADP+ <=> Acetaldehyde + NADPH + H+ (R00746, EC 1.1.1.2). Catalysed by alcohol dehydrogenase (NADP+): RBB75_01165.
D-Glucose 1-phosphate <=> alpha-D-Glucose 6-phosphate (R00959, EC 5.4.2.2). Catalysed by phosphoglucomutase: pgm (RBB75_16290).

Modules complete in this genome
Glycolysis, core module involving three-carbon compounds (M00002)
